LPS O-antigen biosynthesis in Aquirhabdus parva

Class: Bacterial outer membrane biogenesis. Proteins placed by automatic annotation (unreviewed entries).

Member: dTDP-4-dehydrorhamnose reductase (EC 1.1.1.133). Genes: HYN46_16320 (A0A345PBV0)
  dTDP-beta-L-rhamnose + NADP(+) = dTDP-4-dehydro-beta-L-rhamnose + NADPH + H(+) [RHEA:21796]
